Organism: Leishmania enriettii. Proteins placed by automatic annotation (unreviewed entries).

Sub-pathway: glutathione from L-cysteine and L-glutamate
Step 1 of 2: glutamate--cysteine ligase (EC 6.3.2.2). Genes: CUR178_07126 (A0A836HI83)
  L-cysteine + L-glutamate + ATP = gamma-L-glutamyl-L-cysteine + ADP + phosphate + H(+) [RHEA:13285]

Not placed at a step:
Other members. Genes: CUR178_04776 (A0A836HKU4)

Pathway: glutathione biosynthesis (sulfur metabolism) in Leishmania enriettii.
